# RNA processing > RNA homeostasis > Exosome complex > associated co-factor activities > exoribonuclease (RRP6L)

Organism: Zea mays
Source: MapMan bin assignment (MapMan store resource 537)

Genes assigned to this bin (7):
LOC103628557 LOC100384536 LOC103633224 LOC103642749 LOC100383056 Zm00001d046180 LOC103645477

Identifier: 16.4.2.2.1
Parent bin: RNA processing > RNA homeostasis > Exosome complex > associated co-factor activities
